Type IV secretion system in Halarchaeum sp. CBA1220

Genome GCF_003721175.2 (Euryarchaeota); 3 of 18 orthologous groups present.

- VirB4, Type IV secretion system ATPase VirB4 (COG3451): EFA46_RS12640 (WP_176969890.1, 657 aa), EFA46_RS14665 (WP_123078778.1, 729 aa), EFA46_RS14905 (WP_123079000.1, 736 aa), EFA46_RS15480 (WP_158604298.1, 773 aa)
- VirB11, Type IV secretion system ATPase VirB11/Archaellum biosynthesis ATPase ArlI/FlaI (COG0630): EFA46_RS05455 (WP_123074266.1, 622 aa), EFA46_RS05500 (WP_123074258.1, 545 aa), EFA46_RS05695 (WP_123074222.1, 709 aa), EFA46_RS05925 (WP_123074182.1, 596 aa), EFA46_RS09610 (WP_123076320.1, 542 aa), EFA46_RS09675 (WP_123076300.1, 877 aa)
- VirD4, Type IV secretion/DNA transfer system ATPase VirD4/TraG/TraD (COG3505): EFA46_RS14660 (WP_123079273.1, 1409 aa), EFA46_RS14910 (WP_123079002.1, 1428 aa)
Not found in this genome: VirB1 (COG6031), VirB2 (COG3838), VirB3 (COG3702), VirB5 (COG6032), VirB6 (COG3704), VirB7 (COG6033), VirB8 (COG3736), VirB9 (COG3504), VirB10 (COG2948), VirD2 (COG3843), VirJ (COG3946), TraF (COG4959), TrbD (COG5268), TrbF (COG3701), TrbL (COG3846)
